Organism: Actinacidiphila rubida. Proteins placed by automatic annotation (unreviewed entries).

Sub-pathway: UDP-alpha-D-glucuronate from UDP-alpha-D-glucose
Step 1 of 1: UDP-glucose 6-dehydrogenase (EC 1.1.1.22). Genes: SAMN05216267_103260 (A0A1H8R1Z7), SAMN05216267_104529 (A0A1H8ST86)
  UDP-alpha-D-glucose + 2 NAD(+) + H2O = UDP-alpha-D-glucuronate + 2 NADH + 3 H(+) [RHEA:23596]

Pathway: UDP-alpha-D-glucuronate biosynthesis (nucleotide-sugar biosynthesis) in Actinacidiphila rubida.
